A KEGG organism pathway
Organism: Ferribacterium limneticum (Prokaryotes > Bacteria > Betaproteobacteria > Ferribacterium)
Derived from the reference map by orthology, which does not show that the pathway is active here.

Reactions:
  Homogentisate => 4-Maleylacetoacetate. Homogentisate + Oxygen <=> 4-Maleylacetoacetate (R02519, EC 1.13.11.5). Catalysed by homogentisate 1,2-dioxygenase: KI610_13265.
  Lactoyl-CoA => (S)-Lactate. Lactoyl-CoA + Acetate <=> (S)-Lactate + Acetyl-CoA (R05508, EC 2.8.3.1). Catalysed by propionate CoA-transferase: KI610_02210.
  3-Vinylcatechol => 2-Hydroxy-6-oxoocta-2,4,7-trienoate. 3-Vinylcatechol + Oxygen <=> 2-Hydroxy-6-oxoocta-2,4,7-trienoate (R05404, EC 1.13.11.2). Catalysed by catechol 2,3-dioxygenase: KI610_15410, KI610_15485.
  2-Hydroxy-6-oxoocta-2,4,7-trienoate => Acrylic acid + 2-Hydroxy-2,4-pentadienoate. 2-Hydroxy-6-oxoocta-2,4,7-trienoate + H2O <=> 2-Hydroxy-2,4-pentadienoate + Acrylic acid (R05362, EC 3.7.1.9). Catalysed by 2-hydroxymuconate-semialdehyde hydrolase: KI610_15470.

This pathway is Styrene degradation - Ferribacterium limneticum.
KEGG pathway fle00643
Class: Metabolism > Xenobiotics biodegradation and metabolism
